L-methionine biosynthesis via salvage pathway in Cryobacterium melibiosiphilum

Class: Amino-acid biosynthesis. Proteins placed by automatic annotation (unreviewed entries).

Sub-pathway: S-methyl-5-thio-alpha-D-ribose 1-phosphate from S-methyl-5'-thioadenosine (phosphorylase route)
Step 1 of 1: S-methyl-5'-thioadenosine phosphorylase (EC 2.4.2.28). Genes: mtnP (D6T64_13270, A0A3A5MP37)
  S-methyl-5'-thioadenosine + phosphate = 5-(methylsulfanyl)-alpha-D-ribose 1-phosphate + adenine [RHEA:11852]
